One subsystem of EMBL GEMs Mycoplasma collis ATCC 35278, a genome-scale metabolic model of Mycoplasma collis ATCC 35278: 7 reactions and 2 genes.
The model file names no subsystems; reactions are grouped by the subsystem or pathway that their identifiers have in BiGG, VMH, KEGG or MetaCyc, so a group may be only a fragment of its pathway.

- S-Adenosyl-L-homocysteine + H2O <-> Adenosine + L-Homocysteine in the cytosol. Adenosylhomocysteinase (EC 3.3.1.1), no gene assigned.
- 5-Methyltetrahydrofolate + L-Homocysteine -> H+ + L-Methionine + 5,6,7,8-Tetrahydrofolate in the cytosol. Methionine synthase (EC 2.1.1.13), no gene assigned.
- ATP + H2O + L-Methionine -> S-Adenosyl-L-methionine + Phosphate + Diphosphate in the cytosol. Methionine adenosyltransferase (EC 2.5.1.6), encoded by WP_033161300.1.
- Hydrogen peroxide + L-Methionine -> H2O + L-Methionine Sulfoxide in the cytosol. Methionine oxidation (spontaneous), spontaneous (no gene).
- L-Methionine Sulfoxide + Reduced thioredoxin -> H2O + L-Methionine + Oxidized thioredoxin in the cytosol. L-methionine-S-oxide reductase (EC 1.8.4.14), encoded by WP_033160990.1.
- Hydrogen peroxide + L-Methionine -> H2O + L-methionine-R-sulfoxide in the cytosol. Methionine oxidation 2 (spontaneous), spontaneous (no gene).
- L-methionine-R-sulfoxide + Reduced thioredoxin -> H2O + L-Methionine + Oxidized thioredoxin in the cytosol. L-methionine-R-sulfoxide reductase (EC 1.8.4.14), encoded by WP_033160990.1.

Genes: WP_033161300.1, WP_033160990.1

Subsystem: Methionine Metabolism